Organism: Lupinus albus
Source: MapMan bin assignment (PLAZA 5.0)

Genes assigned to this bin (1):
- Lalb_Chr14g0374351

MapMan bin: Protein modification > lipidation > glycophosphatidylinositol (GPI) anchor addition > GPI pre-assembly > GPI N-acetylglucosamine transferase complex > component PIG-P
Identifier: 18.3.4.1.1.4
Parent bin: Protein modification > lipidation > glycophosphatidylinositol (GPI) anchor addition > GPI pre-assembly > GPI N-acetylglucosamine transferase complex
